A KEGG organism pathway
Organism: Mycobacterium tuberculosis H37Rv (Prokaryotes > Bacteria > Actinomycetota > Mycobacterium)
Projected from a reference pathway through KEGG orthologs, so not all of it need apply to this organism.

[Reaction sequence 1]
(1) L-Aspartate => 4-Phospho-L-aspartate. ATP + L-Aspartate <=> ADP + 4-Phospho-L-aspartate (R00480, EC 2.7.2.4). Catalysed by aspartate kinase: RVBD_3709c.
(2) 4-Phospho-L-aspartate => L-Aspartate 4-semialdehyde. L-Aspartate 4-semialdehyde + Orthophosphate + NADP+ <=> 4-Phospho-L-aspartate + NADPH + H+ (R02291, EC 1.2.1.11). Catalysed by aspartate-semialdehyde dehydrogenase: RVBD_3708c.
(3) L-Aspartate 4-semialdehyde <=> L-Homoserine. L-Homoserine + NAD+ <=> L-Aspartate 4-semialdehyde + NADH + H+ (R01773, EC 1.1.1.3). Catalysed by homoserine dehydrogenase: RVBD_1294. Alternatively: L-Homoserine + NADP+ <=> L-Aspartate 4-semialdehyde + NADPH + H+ (R01775, EC 1.1.1.3). Catalysed by homoserine dehydrogenase: RVBD_1294.
(4) L-Homoserine => O-Phospho-L-homoserine. ATP + L-Homoserine <=> ADP + O-Phospho-L-homoserine (R01771, EC 2.7.1.39). Catalysed by homoserine kinase: RVBD_1296.
(5) O-Phospho-L-homoserine => L-Threonine. O-Phospho-L-homoserine + H2O <=> L-Threonine + Orthophosphate (R01466, EC 4.2.3.1). Catalysed by threonine synthase: RVBD_1295.

[Reaction sequence 2]
(1) 3-Phospho-D-glycerate <=> 3-Phosphonooxypyruvate. 3-Phospho-D-glycerate + NAD+ <=> 3-Phosphonooxypyruvate + NADH + H+ (R01513, EC 1.1.1.95). Catalysed by D-3-phosphoglycerate dehydrogenase / 2-oxoglutarate reductase: RVBD_0728c, RVBD_2996c.
(2) 3-Phosphonooxypyruvate <=> O-Phospho-L-serine. O-Phospho-L-serine + 2-Oxoglutarate <=> 3-Phosphonooxypyruvate + L-Glutamate (R04173, EC 2.6.1.52). Catalysed by phosphoserine aminotransferase: RVBD_0884c.
(3) O-Phospho-L-serine => L-Serine. O-Phospho-L-serine + H2O <=> L-Serine + Orthophosphate (R00582, EC 3.1.3.3). Catalysed by phosphoserine phosphatase: RVBD_3042c.

[Reaction sequence 3]
(1) Glycine + Lipoylprotein <=> [Protein]-S8-aminomethyldihydrolipoyllysine + CO2 (R03425, EC 1.4.4.2). Catalysed by glycine cleavage system P protein (glycine dehydrogenase): RVBD_1832.
(2) [Protein]-S8-aminomethyldihydrolipoyllysine + Tetrahydrofolate <=> Dihydrolipoylprotein + 5,10-Methylenetetrahydrofolate + Ammonia (R04125, EC 2.1.2.10). Catalysed by glycine cleavage system T protein (aminomethyltransferase): RVBD_2211c.
(3) Dihydrolipoylprotein => Lipoylprotein. Dihydrolipoylprotein + NAD+ <=> Lipoylprotein + NADH + H+ (R03815, EC 1.8.1.4). Catalysed by dihydrolipoyl dehydrogenase: RVBD_0462.
(4) From the substrate of step 2: Glycine + Tetrahydrofolate => Ammonia + 5,10-Methylenetetrahydrofolate. Glycine + Tetrahydrofolate + NAD+ <=> 5,10-Methylenetetrahydrofolate + Ammonia + CO2 + NADH + H+ (R01221, EC 1.4.1.27). Catalysed by glycine cleavage system P protein (glycine dehydrogenase): RVBD_1832; dihydrolipoyl dehydrogenase: RVBD_0462; glycine cleavage system T protein (aminomethyltransferase): RVBD_2211c; glycine cleavage system H protein: RVBD_1826.

[Further reactions]
* Glycine <=> L-Serine. 5,10-Methylenetetrahydrofolate + Glycine + H2O <=> Tetrahydrofolate + L-Serine (R00945, EC 2.1.2.1). Catalysed by glycine hydroxymethyltransferase: RVBD_0070c, RVBD_1093.
* L-Serine => Pyruvate. L-Serine <=> Pyruvate + Ammonia (R00220, EC 4.3.1.17, 4.3.1.19). Catalysed by L-serine dehydratase: RVBD_0069c; threonine dehydratase: RVBD_1559.
* L-Serine + L-Homocysteine => L-Cystathionine. L-Serine + L-Homocysteine <=> L-Cystathionine + H2O (R01290, EC 4.2.1.22). Catalysed by cystathionine beta-synthase: RVBD_1077.
* Glycine => Glyoxylate. Glycine + H2O + Oxygen <=> Glyoxylate + Ammonia + Hydrogen peroxide (R00366, EC 1.4.3.3). Catalysed by D-amino-acid oxidase: RVBD_1905c.
* Aminoacetone => Methylglyoxal. Aminoacetone + H2O + Oxygen <=> Methylglyoxal + Ammonia + Hydrogen peroxide (R02529, EC 1.4.3.4). Catalysed by monoamine oxidase: RVBD_3170.
* L-Threonine => 2-Oxobutanoate. L-Threonine <=> 2-Oxobutanoate + Ammonia (R00996, EC 4.3.1.19). Catalysed by threonine dehydratase: RVBD_1559.
* L-Serine => L-Cysteine. L-Serine + Hydrogen sulfide <=> L-Cysteine + H2O (R00891, EC 4.2.1.22). Catalysed by cystathionine beta-synthase: RVBD_1077.
* L-Serine => Phosphatidylserine. CDP-diacylglycerol + L-Serine <=> CMP + Phosphatidylserine (R01800, EC 2.7.8.8). Catalysed by CDP-diacylglycerol---serine O-phosphatidyltransferase: RVBD_0436c.
* L-Serine => L-Tryptophan. L-Serine + Indoleglycerol phosphate <=> L-Tryptophan + D-Glyceraldehyde 3-phosphate + H2O (R02722, EC 4.2.1.20). Catalysed by tryptophan synthase alpha chain: RVBD_1613; tryptophan synthase beta chain: RVBD_1612.
* D-Glycerate => 2-Phospho-D-glycerate. D-Glycerate + ATP <=> 2-Phospho-D-glycerate + ADP (R08572, EC 2.7.1.165). Catalysed by glycerate 2-kinase: RVBD_2205c.
* 2-Phospho-D-glycerate <=> 3-Phospho-D-glycerate (R01518, EC 5.4.2.11). Catalysed by 2,3-bisphosphoglycerate-dependent phosphoglycerate mutase: RVBD_0489.

[Compounds on the reference map, across all species]
CO2; Ammonia; Pyruvate; Glycine; Glyoxylate; L-Aspartate; L-Serine; L-Tryptophan; L-Cysteine; Tetrahydrofolate; 2-Oxobutanoate; Choline; 5,10-Methylenetetrahydrofolate; Hydroxypyruvate; L-Threonine; 3-Phospho-D-glycerate; Sarcosine; D-Glycerate; L-Homoserine; Creatine; 5-Aminolevulinate; L-Aspartate 4-semialdehyde; Methylglyoxal; Betaine aldehyde; Guanidinoacetate; 2-Phospho-D-glycerate; Betaine; D-Serine; 1,3-Diaminopropane; O-Phospho-L-serine; N,N-Dimethylglycine; O-Phospho-L-homoserine; [Protein]-S8-aminomethyldihydrolipoyllysine; Aminoacetone; Lipoylprotein; L-Cystathionine; Phosphatidylserine; Dihydrolipoylprotein; 4-Phospho-L-aspartate; (R)-1-Aminopropan-2-ol; 3-Phosphonooxypyruvate; L-2,4-Diaminobutanoate; L-2-Amino-3-oxobutanoic acid; L-Allothreonine; Ectoine; N(gamma)-Acetyldiaminobutyrate; 5-Hydroxyectoine; N(alpha)-Acetyl-L-2,4-diaminobutyrate

This pathway is Glycine, serine and threonine metabolism - Mycobacterium tuberculosis H37Rv.
KEGG pathway mtv00260
Class: Metabolism > Amino acid metabolism

Serine is derived from 3-phospho-D-glycerate, an intermediate of glycolysis, and glycine is derived from serine. Threonine is an essential amino acid, which animals cannot synthesize. In bacteria and plants, threonine is derived from aspartate.

[Modules complete in this genome]
* Serine biosynthesis, glycerate-3P => serine (M00020)
* Threonine biosynthesis, aspartate => homoserine => threonine (M00018)
* Glycine cleavage system (M00621)

[Related pathways]
* Glycolysis / Gluconeogenesis; Citrate cycle (TCA cycle); Purine metabolism; Alanine, aspartate and glutamate metabolism; Cysteine and methionine metabolism; Valine, leucine and isoleucine biosynthesis; Lysine biosynthesis; Arginine and proline metabolism; Cyanoamino acid metabolism; D-Amino acid metabolism; Glycerophospholipid metabolism; Sphingolipid metabolism; Pyruvate metabolism; Glyoxylate and dicarboxylate metabolism; Propanoate metabolism; Methane metabolism; Porphyrin metabolism; Sulfur metabolism
